Novobiocin biosynthesis - Thalassotalea sp. HSM 43
KEGG pathway tht00401
Organism: Thalassotalea sp. HSM 43 (Prokaryotes > Bacteria > other Gammaproteobacteria > Thalassotalea)
The steps and any description are KEGG's general ones. This genome's genes are matched to them by orthology.
Class: Metabolism > Biosynthesis of other secondary metabolites

Reactions:
* L-Tyrosine <=> 3-(4-Hydroxyphenyl)pyruvate. L-Tyrosine + 2-Oxoglutarate <=> 3-(4-Hydroxyphenyl)pyruvate + L-Glutamate (R00734, EC 2.6.1.1, 2.6.1.9). Catalysed by aspartate aminotransferase: E2K93_06930; histidinol-phosphate aminotransferase: hisC (E2K93_01210).
* Prephenate => 3-(4-Hydroxyphenyl)pyruvate. Prephenate + NAD+ <=> 3-(4-Hydroxyphenyl)pyruvate + CO2 + NADH + H+ (R01728, EC 1.3.1.12). Catalysed by chorismate mutase / prephenate dehydrogenase: tyrA (E2K93_12980).
